Organism: Photobacterium damselae subsp. damselae CIP 102761. Proteins placed by automatic annotation (unreviewed entries).

Sub-pathway: malonyl-CoA from acetyl-CoA
Step 1 of 1: biotin carboxylase (EC 6.3.4.14). Genes: VDA_003072 (D0Z0K8)
  N(6)-biotinyl-L-lysyl-[protein] + hydrogencarbonate + ATP = N(6)-carboxybiotinyl-L-lysyl-[protein] + ADP + phosphate + H(+) [RHEA:13501]
Step 1 of 1: acetyl-CoA carboxytransferase (EC 2.1.3.15). Genes: accA (VDA_001374, D0YWD0), accD (VDA_001537, D0YWU5)
  N(6)-carboxybiotinyl-L-lysyl-[protein] + acetyl-CoA = N(6)-biotinyl-L-lysyl-[protein] + malonyl-CoA [RHEA:54728]

Pathway: malonyl-CoA biosynthesis (lipid metabolism) in Photobacterium damselae subsp. damselae CIP 102761.
